Organism: Oryza sativa ssp. indica
Source: MapMan bin assignment (PLAZA 5.0)

Genes assigned to this bin (1):
- OsR498G0101549200.01

MapMan bin: Protein modification > acetylation > NatA N-terminal acetylase complex > auxiliary component NAA15
Identifier: 18.2.1.2
Parent bin: Protein modification > acetylation > NatA N-terminal acetylase complex
